# Glycine, serine and threonine metabolism - Anoxybacterium hadale
KEGG pathway ahad00260
Organism: Anoxybacterium hadale (Prokaryotes > Bacteria > Clostridia > Anoxybacterium)
Derived from the reference map by orthology, which does not show that the pathway is active here.
Only part of this genome's gene assignments is listed here.
Class: Metabolism > Amino acid metabolism

## Reactions
  L-Aspartate 4-semialdehyde <=> L-Homoserine. L-Homoserine + NAD+ <=> L-Aspartate 4-semialdehyde + NADH + H+ (R01773, EC 1.1.1.3). Catalysed by homoserine dehydrogenase: FRZ06_03215.
  L-Aspartate 4-semialdehyde <=> L-Homoserine. L-Homoserine + NADP+ <=> L-Aspartate 4-semialdehyde + NADPH + H+ (R01775, EC 1.1.1.3). Catalysed by homoserine dehydrogenase: FRZ06_03215.
  L-Serine => Pyruvate. L-Serine <=> Pyruvate + Ammonia (R00220, EC 4.3.1.17). Catalysed by L-serine dehydratase: sdaAA (FRZ06_13560), sdaAB (FRZ06_13565).
  3-Phosphonooxypyruvate <=> O-Phospho-L-serine. O-Phospho-L-serine + 2-Oxoglutarate <=> 3-Phosphonooxypyruvate + L-Glutamate (R04173, EC 2.6.1.52). Catalysed by phosphoserine aminotransferase: serC (FRZ06_12070).
  Dihydrolipoylprotein => Lipoylprotein. Dihydrolipoylprotein + NAD+ <=> Lipoylprotein + NADH + H+ (R03815, EC 1.8.1.4). Catalysed by dihydrolipoyl dehydrogenase: lpdA (FRZ06_01825), lpdA (FRZ06_05670), lpdA (FRZ06_13440), lpdA (FRZ06_19655).
  Aminoacetone => Methylglyoxal. Aminoacetone + H2O + Oxygen <=> Methylglyoxal + Ammonia + Hydrogen peroxide (R02529, EC 1.4.3.4). Catalysed by monoamine oxidase: FRZ06_12220.
  L-Serine <=> D-Serine (R00589, EC 5.1.1.10). Catalysed by amino-acid racemase: FRZ06_19170.
  L-Serine => Phosphatidylserine. CDP-diacylglycerol + L-Serine <=> CMP + Phosphatidylserine (R01800, EC 2.7.8.8). Catalysed by CDP-diacylglycerol---serine O-phosphatidyltransferase: pssA (FRZ06_05835).
